Glycine, serine, alanine, and threonine metabolism in Erwinia oleae DAPP PG531
Subsystem of EMBL GEMs Erwinia oleae DAPP PG531, a genome-scale metabolic model of Erwinia oleae DAPP PG531. It holds 3 reactions and 3 genes.
The model file names no subsystems; reactions are grouped by the subsystem or pathway that their identifiers have in BiGG, VMH, KEGG or MetaCyc, so a group may be only a fragment of its pathway.

1. Glycine C acetyltransferase  irreversible, EC 2.3.1.37
   L-2-Amino-3-oxobutanoate + CoA -> Acetyl-CoA + Glycine  (cytosol)
   Genes: WP_034943184.1

2. L-allo-Threonine Aldolase, EC 4.1.2.5
   L-Allo-threonine -> Acetaldehyde + Glycine  (cytosol)
   Genes: WP_034913751.1 or WP_034916395.1

3. Threonine aldolase, EC 4.1.2.5
   L-Threonine -> Acetaldehyde + Glycine  (cytosol)
   Genes: WP_034913751.1 or WP_034916395.1

Genes: WP_034943184.1, WP_034913751.1, WP_034916395.1